Organism: Populus trichocarpa
Source: MapMan bin assignment (PLAZA 5.0)

Cytosolic (6):
- LOC18105568 (glutamine synthetase nodule isozyme)
- LOC18106624 (glutamine synthetase cytosolic isozyme 1)
- LOC18109315 (glutamine synthetase cytosolic isozyme 1-1)
- LOC7485167 (glutamine synthetase nodule isozyme)
- LOC7486383 (glutamine synthetase cytosolic isozyme 1-1)
- LOC7493567 (glutamine synthetase cytosolic isozyme 1)

Plastidial (2):
LOC7469108 LOC7475932

MapMan bin: Nutrient uptake > nitrogen assimilation > ammonium assimilation > glutamine synthetase activities
Identifier: 25.1.4.1
Parent bin: Nutrient uptake > nitrogen assimilation > ammonium assimilation
Child terms with annotated genes: Nutrient uptake > nitrogen assimilation > ammonium assimilation > glutamine synthetase activities > cytosolic glutamine synthetase (GLN1) (6); Nutrient uptake > nitrogen assimilation > ammonium assimilation > glutamine synthetase activities > plastidial glutamine synthetase (GLN2) (2)
